Pathway: Galactose metabolism - Archaeoglobus veneficus
KEGG pathway ave00052
Organism: Archaeoglobus veneficus (Prokaryotes > Archaea > Methanobacteriota > Archaeoglobus)
Derived from the reference map by orthology, which does not show that the pathway is active here.
Class: Metabolism > Carbohydrate metabolism

## Reactions
* UDP-alpha-D-galactose <=> UDP-glucose. UDP-glucose <=> UDP-alpha-D-galactose (R00291, EC 5.1.3.2). Catalysed by UDP-glucose 4-epimerase: Arcve_1677.
* D-Glucose 1-phosphate <=> alpha-D-Glucose 6-phosphate (R00959, EC 5.4.2.2). Catalysed by phosphomannomutase / phosphoglucomutase: Arcve_1188.
